Organism: Amycolatopsis umgeniensis. Proteins placed by automatic annotation (unreviewed entries).

Sub-pathway: chorismate from D-erythrose 4-phosphate and phosphoenolpyruvate
Step 1 of 7: 3-deoxy-7-phosphoheptulonate synthase (EC 2.5.1.54). Genes: HDA45_000174 (A0A841ASV9), HDA45_001561 (A0A841AYW3), HDA45_005737 (A0A841B9Q5), HDA45_005499 (A0A841BA20), HDA45_006831 (A0A841BE04)
  D-erythrose 4-phosphate + phosphoenolpyruvate + H2O = 7-phospho-2-dehydro-3-deoxy-D-arabino-heptonate + phosphate [RHEA:14717]
Step 2 of 7: 3-dehydroquinate synthase (EC 4.2.3.4). Genes: aroB (HDA45_007140, A0A841BE64)
  7-phospho-2-dehydro-3-deoxy-D-arabino-heptonate = 3-dehydroquinate + phosphate [RHEA:21968]
Step 3 of 7: 3-dehydroquinate dehydratase (EC 4.2.1.10). Genes: aroQ (HDA45_007141, A0A841BEX8)
  3-dehydroquinate = 3-dehydroshikimate + H2O [RHEA:21096]
Step 4 of 7: shikimate dehydrogenase (NADP(+)) (EC 1.1.1.25). Genes: aroE (HDA45_000205, A0A841AVI4)
  shikimate + NADP(+) = 3-dehydroshikimate + NADPH + H(+) [RHEA:17737]
Step 5 of 7: shikimate kinase (EC 2.7.1.71). Genes: aroK (HDA45_007138, A0A841BDS0)
  shikimate + ATP = 3-phosphoshikimate + ADP + H(+) [RHEA:13121]
Step 6 of 7: 3-phosphoshikimate 1-carboxyvinyltransferase (EC 2.5.1.19). Genes: aroA (HDA45_000929, A0A841AWW6), aroA (HDA45_002543, A0A841AX58)
  3-phosphoshikimate + phosphoenolpyruvate = 5-O-(1-carboxyvinyl)-3-phosphoshikimate + phosphate [RHEA:21256]
Step 7 of 7: chorismate synthase (EC 4.2.3.5). Genes: aroC (HDA45_007137, A0A841BDK6)
  5-O-(1-carboxyvinyl)-3-phosphoshikimate = chorismate + phosphate [RHEA:21020]

Pathway: chorismate biosynthesis (metabolic intermediate biosynthesis) in Amycolatopsis umgeniensis.
